# Folate biosynthesis - Chlorobium phaeobacteroides BS1
KEGG pathway cpb00790
Organism: Chlorobium phaeobacteroides BS1 (Prokaryotes > Bacteria > Chlorobiota > Chlorobium)
Projected from a reference pathway through KEGG orthologs, so not all of it need apply to this organism.
Class: Metabolism > Metabolism of cofactors and vitamins

[PreQ1 biosynthesis, GTP => 7-Aminomethyl-7-deazaguanine (module M00988, complete in this genome)]
1) GTP => Formamidopyrimidine nucleoside triphosphate. GTP + H2O <=> Formamidopyrimidine nucleoside triphosphate (R00428, EC 3.5.4.16). Catalysed by GTP cyclohydrolase IA: Cphamn1_1588.
2) Formamidopyrimidine nucleoside triphosphate => 2,5-Diaminopyrimidine nucleoside triphosphate. Formamidopyrimidine nucleoside triphosphate + H2O <=> 2,5-Diaminopyrimidine nucleoside triphosphate + Formate (R05046, EC 3.5.4.16). Catalysed by GTP cyclohydrolase IA: Cphamn1_1588.
3) 2,5-Diaminopyrimidine nucleoside triphosphate <=> 2,5-Diamino-6-(5'-triphosphoryl-3',4'-trihydroxy-2'-oxopentyl)-amino-4-oxopyrimidine (R05048, EC 3.5.4.16). Catalysed by GTP cyclohydrolase IA: Cphamn1_1588.
4) 2,5-Diamino-6-(5'-triphosphoryl-3',4'-trihydroxy-2'-oxopentyl)-amino-4-oxopyrimidine => 7,8-Dihydroneopterin 3'-triphosphate. 7,8-Dihydroneopterin 3'-triphosphate + H2O <=> 2,5-Diamino-6-(5'-triphosphoryl-3',4'-trihydroxy-2'-oxopentyl)-amino-4-oxopyrimidine (R04639, EC 3.5.4.16). Catalysed by GTP cyclohydrolase IA: Cphamn1_1588.
5) 7,8-Dihydroneopterin 3'-triphosphate => 6-Carboxy-5,6,7,8-tetrahydropterin. 7,8-Dihydroneopterin 3'-triphosphate + H2O <=> 6-Carboxy-5,6,7,8-tetrahydropterin + Acetaldehyde + Triphosphate (R09959, EC 4.1.2.50). Catalysed by 6-pyruvoyltetrahydropterin/6-carboxytetrahydropterin synthase: Cphamn1_0918, Cphamn1_1587.
6) 6-Carboxy-5,6,7,8-tetrahydropterin => 7-Carboxy-7-carbaguanine. 6-Carboxy-5,6,7,8-tetrahydropterin <=> 7-Carboxy-7-carbaguanine + Ammonia (R10002, EC 4.3.99.3). Catalysed by 7-carboxy-7-deazaguanine synthase: Cphamn1_1879.
7) 7-Carboxy-7-carbaguanine => 7-Cyano-7-carbaguanine. 2 ATP + Ammonia + 7-Carboxy-7-carbaguanine <=> 2 AMP + 2 Diphosphate + 7-Cyano-7-carbaguanine (R09978, EC 6.3.4.20). Catalysed by 7-cyano-7-deazaguanine synthase: Cphamn1_0784.
8) 7-Cyano-7-carbaguanine => 7-Aminomethyl-7-carbaguanine. 7-Aminomethyl-7-carbaguanine + 2 NADP+ <=> 7-Cyano-7-carbaguanine + 2 NADPH + 2 H+ (R07605, EC 1.7.1.13). Catalysed by 7-cyano-7-deazaguanine reductase: Cphamn1_0579.

[L-threo-Tetrahydrobiopterin biosynthesis, GTP => L-threo-BH4 (module M00843, complete in this genome)]
1) GTP => Formamidopyrimidine nucleoside triphosphate. Reaction R00428 (Cphamn1_1588), as in step 1 of module M00988.
2) Formamidopyrimidine nucleoside triphosphate => 2,5-Diaminopyrimidine nucleoside triphosphate. Reaction R05046 (Cphamn1_1588), as in step 2 of module M00988.
3) 2,5-Diaminopyrimidine nucleoside triphosphate => 2,5-Diamino-6-(5'-triphosphoryl-3',4'-trihydroxy-2'-oxopentyl)-amino-4-oxopyrimidine. Reaction R05048 (Cphamn1_1588), as in step 3 of module M00988.
4) 2,5-Diamino-6-(5'-triphosphoryl-3',4'-trihydroxy-2'-oxopentyl)-amino-4-oxopyrimidine => 7,8-Dihydroneopterin 3'-triphosphate. Reaction R04639 (Cphamn1_1588), as in step 4 of module M00988.
5) 7,8-Dihydroneopterin 3'-triphosphate => 6-Pyruvoyltetrahydropterin. 7,8-Dihydroneopterin 3'-triphosphate <=> 6-Pyruvoyltetrahydropterin + Triphosphate (R04286, EC 4.2.3.12). Catalysed by 6-pyruvoyltetrahydropterin/6-carboxytetrahydropterin synthase: Cphamn1_0918, Cphamn1_1587.
6) 6-Pyruvoyltetrahydropterin => L-threo-Tetrahydrobiopterin. L-threo-Tetrahydrobiopterin + 2 NADP+ <=> 6-Pyruvoyltetrahydropterin + 2 NADPH + 2 H+ (R09990, EC 1.1.1.325). Catalysed by sepiapterin reductase: Cphamn1_0828.

[Tetrahydrofolate biosynthesis, GTP => THF (module M00126, partly present)]
1) GTP => Formamidopyrimidine nucleoside triphosphate. Reaction R00428 (Cphamn1_1588), as in step 1 of module M00988.
2) Formamidopyrimidine nucleoside triphosphate => 2,5-Diaminopyrimidine nucleoside triphosphate. Reaction R05046 (Cphamn1_1588), as in step 2 of module M00988.
3) 2,5-Diaminopyrimidine nucleoside triphosphate => 2,5-Diamino-6-(5'-triphosphoryl-3',4'-trihydroxy-2'-oxopentyl)-amino-4-oxopyrimidine. Reaction R05048 (Cphamn1_1588), as in step 3 of module M00988.
4) 2,5-Diamino-6-(5'-triphosphoryl-3',4'-trihydroxy-2'-oxopentyl)-amino-4-oxopyrimidine => 7,8-Dihydroneopterin 3'-triphosphate. Reaction R04639 (Cphamn1_1588), as in step 4 of module M00988.
5) 7,8-Dihydroneopterin 3'-triphosphate => Dihydroneopterin phosphate. Reaction R04638. No gene is listed for this step.
6) Dihydroneopterin phosphate => 7,8-Dihydroneopterin. Reaction R04621. No gene is listed for this step.
  Alternative to steps 5-6: 7,8-Dihydroneopterin 3'-triphosphate => 7,8-Dihydroneopterin. 7,8-Dihydroneopterin 3'-triphosphate + 3 H2O <=> 7,8-Dihydroneopterin + 3 Orthophosphate (R04620, EC 3.1.3.1). Catalysed by alkaline phosphatase: Cphamn1_0512, Cphamn1_2472.
7) 7,8-Dihydroneopterin => 6-(Hydroxymethyl)-7,8-dihydropterin. 7,8-Dihydroneopterin <=> Glycolaldehyde + 6-(Hydroxymethyl)-7,8-dihydropterin (R03504, EC 4.1.2.25). Catalysed by 7,8-dihydroneopterin aldolase/epimerase/oxygenase: Cphamn1_2191.
8) 6-(Hydroxymethyl)-7,8-dihydropterin => 6-Hydroxymethyl-7,8-dihydropterin diphosphate. ATP + 6-(Hydroxymethyl)-7,8-dihydropterin <=> AMP + 6-Hydroxymethyl-7,8-dihydropterin diphosphate (R03503, EC 2.7.6.3). Catalysed by 2-amino-4-hydroxy-6-hydroxymethyldihydropteridine diphosphokinase: Cphamn1_2192.
9) From the product of step 7: 6-(Hydroxymethyl)-7,8-dihydropterin => Dihydropteroate. 6-(Hydroxymethyl)-7,8-dihydropterin + 4-Aminobenzoate <=> Dihydropteroate + H2O (R03066, EC 2.5.1.15). Catalysed by dihydropteroate synthase: Cphamn1_0499.
10) From the product of step 8: 6-Hydroxymethyl-7,8-dihydropterin diphosphate => Dihydropteroate. 6-Hydroxymethyl-7,8-dihydropterin diphosphate + 4-Aminobenzoate <=> Diphosphate + Dihydropteroate (R03067, EC 2.5.1.15). Catalysed by dihydropteroate synthase: Cphamn1_0499.
11) Dihydropteroate => Dihydrofolate. ATP + Dihydropteroate + L-Glutamate <=> ADP + Orthophosphate + Dihydrofolate (R02237, EC 6.3.2.12, 6.3.2.17). Catalysed by dihydrofolate synthase / folylpolyglutamate synthase: Cphamn1_0423.
12) Dihydrofolate <=> Tetrahydrofolate. Reaction R00936 or R00939. No gene is listed for this step.

[Molybdenum cofactor biosynthesis, GTP => molybdenum cofactor (module M00880, partly present)]
1) GTP => (8S)-3',8-Cyclo-7,8-dihydroguanosine 5'-triphosphate. GTP + S-Adenosyl-L-methionine + Reduced acceptor <=> (8S)-3',8-Cyclo-7,8-dihydroguanosine 5'-triphosphate + 5'-Deoxyadenosine + L-Methionine + Acceptor (R09394, EC 4.1.99.22). Catalysed by GTP 3',8-cyclase: Cphamn1_2366.
2) (8S)-3',8-Cyclo-7,8-dihydroguanosine 5'-triphosphate => Precursor Z. (8S)-3',8-Cyclo-7,8-dihydroguanosine 5'-triphosphate + H2O <=> Precursor Z + Diphosphate (R11372, EC 4.6.1.17). Catalysed by cyclic pyranopterin monophosphate synthase: Cphamn1_2362.
3) Precursor Z => Molybdopterin. Precursor Z + 2 Thiocarboxy-[sulfur-carrier protein] <=> Molybdopterin + 2 Sulfur-carrier protein (R09395, EC 2.8.1.12). Catalysed by molybdopterin synthase catalytic subunit: Cphamn1_2359.
4) Molybdopterin => Adenylated molybdopterin. Reaction R09726. No gene is listed for this step.
5) Adenylated molybdopterin => Molybdoenzyme molybdenum cofactor. Adenylated molybdopterin + Molybdate <=> Molybdoenzyme molybdenum cofactor + AMP + H2O (R09735, EC 2.10.1.1). Catalysed by molybdopterin molybdotransferase: Cphamn1_2361.

[Further reactions]
  GTP => 2,5-Diamino-6-(5-phospho-D-ribosylamino)pyrimidin-4(3H)-one. GTP + 4 H2O <=> Formate + 2,5-Diamino-6-(5-phospho-D-ribosylamino)pyrimidin-4(3H)-one + 2 Orthophosphate (R00425, EC 3.5.4.25). Catalysed by 3,4-dihydroxy 2-butanone 4-phosphate synthase / GTP cyclohydrolase II: Cphamn1_0629.
  7,8-Dihydroneopterin => 7,8-Dihydroxanthopterin. 7,8-Dihydroneopterin + Oxygen <=> 7,8-Dihydroxanthopterin + Formate + Glycolaldehyde (R11037, EC 1.13.11.81). Catalysed by 7,8-dihydroneopterin aldolase/epimerase/oxygenase: Cphamn1_2191.
  7,8-Dihydroneopterin <=> 7,8-Dihydromonapterin (R11073, EC 5.1.99.8). Catalysed by 7,8-dihydroneopterin aldolase/epimerase/oxygenase: Cphamn1_2191.
  4-(beta-D-Ribofuranosyl)aniline 5'-phosphate + 6-Hydroxymethyl-7,8-dihydropterin diphosphate => N-[(7,8-Dihydropterin-6-yl)methyl]-4-(beta-D-ribofuranosyl)aniline 5'-phosphate. 6-Hydroxymethyl-7,8-dihydropterin diphosphate + 4-(beta-D-Ribofuranosyl)aniline 5'-phosphate <=> N-[(7,8-Dihydropterin-6-yl)methyl]-4-(beta-D-ribofuranosyl)aniline 5'-phosphate + Diphosphate (R10339, EC 2.5.1.105). Catalysed by 7,8-dihydropterin-6-yl-methyl-4-(beta-D-ribofuranosyl)aminobenzene 5'-phosphate synthase: Cphamn1_1080.
  Tetrahydrofolate <=> THF-L-glutamate. ATP + Tetrahydrofolate + L-Glutamate <=> ADP + Orthophosphate + THF-L-glutamate (R00942, EC 6.3.2.17). Catalysed by dihydrofolate synthase / folylpolyglutamate synthase: Cphamn1_0423.
  4a-Hydroxytetrahydrobiopterin => Dihydrobiopterin. 4a-Hydroxytetrahydrobiopterin <=> Dihydrobiopterin + H2O (R04734, EC 4.2.1.96). Catalysed by 4a-hydroxytetrahydrobiopterin dehydratase: Cphamn1_0793.
  7,8-Dihydrobiopterin => Tetrahydrobiopterin. Tetrahydrobiopterin + NADP+ <=> 7,8-Dihydrobiopterin + NADPH + H+ (R11765, EC 1.5.1.33). Catalysed by pteridine reductase: Cphamn1_0460.
  Molybdoenzyme molybdenum cofactor => Guanylyl molybdenum cofactor. Molybdoenzyme molybdenum cofactor + GTP <=> Guanylyl molybdenum cofactor + Diphosphate (R11581, EC 2.7.7.77). Catalysed by molybdenum cofactor guanylyltransferase: Cphamn1_2378.
  Chorismate => 4-Amino-4-deoxychorismate. Chorismate + L-Glutamine <=> 4-Amino-4-deoxychorismate + L-Glutamate (R01716, EC 2.6.1.85). Catalysed by para-aminobenzoate synthetase / 4-amino-4-deoxychorismate lyase: Cphamn1_0490.
  4-Amino-4-deoxychorismate => 4-Aminobenzoate. 4-Amino-4-deoxychorismate <=> 4-Aminobenzoate + Pyruvate (R05553, EC 4.1.3.38). Catalysed by para-aminobenzoate synthetase / 4-amino-4-deoxychorismate lyase: Cphamn1_0490.
  Biopterin => Tetrahydrobiopterin. Tetrahydrobiopterin + 2 NADP+ <=> Biopterin + 2 NADPH + 2 H+ (R01812, EC 1.5.1.33). Catalysed by pteridine reductase: Cphamn1_0460.
  Biopterin => 7,8-Dihydrobiopterin. 7,8-Dihydrobiopterin + NADP+ <=> Biopterin + NADPH + H+ (R12644, EC 1.5.1.33). Catalysed by pteridine reductase: Cphamn1_0460.
  THF-polyglutamate <=> THF-polyglutamate. ATP + THF-polyglutamate(n) + L-Glutamate <=> ADP + Orthophosphate + THF-polyglutamate(n+1) (R04241, EC 6.3.2.17). Catalysed by dihydrofolate synthase / folylpolyglutamate synthase: Cphamn1_0423.

[Modules complete in this genome]
  L-threo-Tetrahydrobiopterin biosynthesis, GTP => L-threo-BH4 (M00843)
  PreQ1 biosynthesis, GTP => 7-Aminomethyl-7-deazaguanine (M00988)
